Organism: Elaeis guineensis
Source: MapMan bin assignment (PLAZA 5.0)

Genes assigned to this bin (2):
- p5.00_sc00189_p0012
- p5.00_sc00094_p0020

MapMan bin: Amino acid metabolism > degradation > branched-chain amino acid > leucine > hydroxymethylglutaryl-CoA lyase
Identifier: 4.2.7.5.2
Parent bin: Amino acid metabolism > degradation > branched-chain amino acid > leucine
